Fructose and mannose metabolism - Allocoleopsis franciscana
KEGG pathway mic00051
Organism: Allocoleopsis franciscana (Prokaryotes > Bacteria > Cyanobacteriota > Allocoleopsis)
Genes are placed on KEGG's reference pathway by orthology. The organism may not use every step.
Class: Metabolism > Carbohydrate metabolism

GDP-Man biosynthesis, Fru-6P => GDP-Man (module M01000, complete in this genome):
Step 1: D-Fructose 6-phosphate <=> D-Mannose 6-phosphate. D-Mannose 6-phosphate <=> D-Fructose 6-phosphate (R00772, EC 5.3.1.8). Catalysed by mannose-6-phosphate isomerase: Mic7113_6226.
Step 2: D-Mannose 6-phosphate <=> D-Mannose 1-phosphate (R01818, EC 5.4.2.8). Catalysed by mannose-1-phosphate guanylyltransferase / phosphomannomutase: Mic7113_4300.
Step 3: D-Mannose 1-phosphate => GDP-mannose. GTP + D-Mannose 1-phosphate <=> Diphosphate + GDP-mannose (R00885, EC 2.7.7.13). Catalysed by mannose-1-phosphate guanylyltransferase: Mic7113_3769; mannose-1-phosphate guanylyltransferase: Mic7113_0548; mannose-1-phosphate guanylyltransferase / phosphomannomutase: Mic7113_4300.

GDP-L-Fuc biosynthesis, GDP-Man => GDP-L-Fuc (module M01016, complete in this genome):
Step 1: GDP-mannose => GDP-4-dehydro-6-deoxy-D-mannose. GDP-mannose <=> GDP-4-dehydro-6-deoxy-D-mannose + H2O (R00888, EC 4.2.1.47). Catalysed by GDPmannose 4,6-dehydratase: Mic7113_5277, Mic7113_3835.
Step 2: GDP-4-dehydro-6-deoxy-D-mannose => GDP-L-fucose. GDP-L-fucose + NADP+ <=> GDP-4-dehydro-6-deoxy-D-mannose + NADPH + H+ (R05692, EC 1.1.1.271). Catalysed by GDP-L-fucose synthase: Mic7113_3836.

Further reactions:
* D-Fructose => D-Fructose 6-phosphate. ATP + D-Fructose <=> ADP + D-Fructose 6-phosphate (R00760, EC 2.7.1.4). Catalysed by fructokinase: Mic7113_1523.
* D-Fructose 6-phosphate => D-Fructose 1,6-bisphosphate. ATP + D-Fructose 6-phosphate <=> ADP + D-Fructose 1,6-bisphosphate (R00756, EC 2.7.1.11). Catalysed by ATP-dependent phosphofructokinase / diphosphate-dependent phosphofructokinase: Mic7113_3078, Mic7113_5218.
* D-Fructose 1,6-bisphosphate => D-Fructose 6-phosphate. D-Fructose 1,6-bisphosphate + H2O <=> D-Fructose 6-phosphate + Orthophosphate (R00762, EC 3.1.3.11). Catalysed by fructose-1,6-bisphosphatase I: Mic7113_5217; fructose-1,6-bisphosphatase II / sedoheptulose-1,7-bisphosphatase: Mic7113_5723.
* D-Fructose 6-phosphate <=> D-Fructose 1,6-bisphosphate. Diphosphate + D-Fructose 6-phosphate <=> Orthophosphate + D-Fructose 1,6-bisphosphate (R00764, EC 2.7.1.90). Catalysed by ATP-dependent phosphofructokinase / diphosphate-dependent phosphofructokinase: Mic7113_3078, Mic7113_5218.
* D-Fructose 1,6-bisphosphate <=> D-Glyceraldehyde 3-phosphate. D-Fructose 1,6-bisphosphate <=> Glycerone phosphate + D-Glyceraldehyde 3-phosphate (R01068, EC 4.1.2.13). Catalysed by fructose-bisphosphate aldolase, class II: Mic7113_5523; fructose-bisphosphate aldolase, class I: Mic7113_0009.
* D-Glyceraldehyde 3-phosphate <=> Glycerone phosphate (R01015, EC 5.3.1.1). Catalysed by triosephosphate isomerase (TIM): Mic7113_2188.
* D-Fructose 1-phosphate <=> Glycerone phosphate + D-Glyceraldehyde (R02568, EC 4.1.2.13). Catalysed by fructose-bisphosphate aldolase, class II: Mic7113_5523; fructose-bisphosphate aldolase, class I: Mic7113_0009.
* D-Sorbitol <=> D-Fructose. D-Sorbitol + NAD+ <=> D-Fructose + NADH + H+ (R00875, EC 1.1.1.14). Catalysed by L-iditol 2-dehydrogenase: Mic7113_3636, Mic7113_2732.

Modules complete in this genome:
* GDP-L-Fuc biosynthesis, GDP-Man => GDP-L-Fuc (M01016)
* GDP-Man biosynthesis, Fru-6P => GDP-Man (M01000)
